RNA biosynthesis > RNA polymerase II-dependent transcription > transcription initiation > TFIIh basal transcription factor complex
Sorghum bicolor, MapMan bin assignment (PLAZA 5.0)

Identifier: 15.3.3.5
Parent bin: RNA biosynthesis > RNA polymerase II-dependent transcription > transcription initiation
Child terms with annotated genes: RNA biosynthesis > RNA polymerase II-dependent transcription > transcription initiation > TFIIh basal transcription factor complex > core module (9); RNA biosynthesis > RNA polymerase II-dependent transcription > transcription initiation > TFIIh basal transcription factor complex > CAK kinase module (4)

RNA biosynthesis > RNA polymerase II-dependent transcription > transcription initiation > TFIIh basal transcription factor complex > core module (9):
- LOC110434936 (RNA polymerase II transcription factor B subunit 4)
- LOC8062717 (RNA polymerase II transcription factor B subunit 5)
- LOC8063093 (DNA repair helicase XPB1)
- LOC8064457 (general transcription factor IIH subunit 2)
- LOC8068656 (RNA polymerase II transcription factor B subunit 5)
- LOC8075957 (DNA repair helicase XPD)
- LOC8076584 (probable RNA polymerase II transcription factor B subunit 1-1)
- LOC8085882 (RNA polymerase II transcription factor B subunit 2)
- Sobic.009G008701

RNA biosynthesis > RNA polymerase II-dependent transcription > transcription initiation > TFIIh basal transcription factor complex > CAK kinase module (4):
LOC8060506, LOC8062440, LOC8072575, LOC8076855
